Hexose metabolism in Drosophila albomicans

Class: Carbohydrate metabolism. Proteins placed by automatic annotation (unreviewed entries).

Member: aldose 1-epimerase (EC 5.1.3.3). Genes: LOC117569754 (A0A6P8X571), LOC117569923 (A0A6P8X7A0), LOC117569660 (A0A6P8YIF3), LOC117577980 (A0A6P8ZFY5)
  alpha-D-glucose = beta-D-glucose [RHEA:10264]
  alpha-D-galactose = beta-D-galactose [RHEA:28675]
Member: hexokinase (EC 2.7.1.1); glucokinase (EC 2.7.1.2). Genes: LOC117574553 (A0A6P8XSI1)
  D-glucose + ATP = D-glucose 6-phosphate + ADP + H(+) [RHEA:17825]
  a D-hexose + ATP = a D-hexose 6-phosphate + ADP + H(+) [RHEA:22740]
  D-fructose + ATP = D-fructose 6-phosphate + ADP + H(+) [RHEA:16125]
Member: hexokinase (EC 2.7.1.1); glucokinase (EC 2.7.1.2). Genes: LOC117567932 (A0A6P8WKC9), LOC117563668 (A0A6P8XF32), LOC117570634 (A0A6P8YQA8), LOC117574554 (A0A6P8ZCF5)
  D-glucose + ATP = D-glucose 6-phosphate + ADP + H(+) [RHEA:17825]
  a D-hexose + ATP = a D-hexose 6-phosphate + ADP + H(+) [RHEA:22740]
  D-fructose + ATP = D-fructose 6-phosphate + ADP + H(+) [RHEA:16125]
  D-mannose + ATP = D-mannose 6-phosphate + ADP + H(+) [RHEA:11028]
